Guanine degradation in Halomonas stenophila

Class: Purine metabolism. Proteins placed by automatic annotation (unreviewed entries).

Sub-pathway: xanthine from guanine
Step 1 of 1: guanine deaminase (EC 3.5.4.3). Genes: FHR97_003042 (A0A7W5EVE6)
  guanine + H2O + H(+) = xanthine + NH4(+) [RHEA:14665]
